Organism: Mystacornis crossleyi. Proteins placed by automatic annotation (unreviewed entries).

Sub-pathway: glutathione from L-cysteine and L-glutamate
Step 1 of 2: glutamate--cysteine ligase (EC 6.3.2.2). Genes: Gclc (MYSCRO_R02915, A0A7L2S4N7)
  L-cysteine + L-glutamate + ATP = gamma-L-glutamyl-L-cysteine + ADP + phosphate + H(+) [RHEA:13285]

Not placed at a step:
Other members. Genes: Gclm (MYSCRO_R08275, A0A7L2SDM3)

Pathway: glutathione biosynthesis (sulfur metabolism) in Mystacornis crossleyi.
